Biosynthesis of unsaturated fatty acids in Anolis carolinensis
Subsystem of Path2Models BMID000000141339, a genome-scale metabolic model of Anolis carolinensis. It holds 31 reactions and 24 genes.
The model assigns no subsystems; reactions are grouped by the KEGG pathway of their KEGG reaction, so a group may be only a fragment of its pathway. Arrows are two-way because the pipeline did not curate directions.

1. Palmitoyl-CoA hydrolase, EC 3.1.2.2, 3.1.2.22
   H2O + palmitoyl-CoA ⇌ H(+) + palmitate + CoA  (intracellular)
   Genes: ppt2 or ppt1 or LOC100557659 or baat or acsl6 or acsl5 or acsl1 or acsl4 or acsbg1 or 100566291
   KEGG R01274

2. R07953, EC 2.3.1.16
   CoA + (6Z,9Z,12Z,15Z,18Z)-3-Oxotetracosapenta-6,9,12,15,18-enoyl-CoA ⇌ acetyl-CoA(4-) + (4Z,7Z,10Z,13Z,16Z)-Docosapentaenoyl-CoA  (intracellular)
   Genes: acaa1
   KEGG R07953

3. R07937, EC 2.3.1.16, 2.8.3.8
   CoA + (6Z,9Z,12Z,15Z,18Z,21Z)-3-Oxotetracosahexa-6,9,12,15,18,21-enoyl-CoA ⇌ acetyl-CoA(4-) + (4Z,7Z,10Z,13Z,16Z,19Z)-Docosahexaenoyl-CoA  (intracellular)
   Genes: acaa1
   KEGG R07937

4. R08180, EC 3.1.2.1, 3.1.2.2
   H2O + (4Z,7Z,10Z,13Z,16Z,19Z)-Docosahexaenoyl-CoA ⇌ 2 H(+) + CoA + (4Z,7Z,10Z,13Z,16Z,19Z)-docosahexaenoate  (intracellular)
   Genes: LOC100557659
   KEGG R08180

5. R07952, EC 1.1.1.211
   H(+) + NADH(2-) + (6Z,9Z,12Z,15Z,18Z)-3-Oxotetracosapenta-6,9,12,15,18-enoyl-CoA ⇌ NAD(+) + (6Z,9Z,12Z,15Z,18Z)-3-Hydroxytetracosapenta-6,9,12,15,18-enoyl-CoA  (intracellular)
   Genes: hadha
   KEGG R07952

6. R07951, EC 4.2.1.-
   H2O + (2E,6Z,9Z,12Z,15Z,18Z)-Tetracosahexa-2,6,9,12,15,18-enoyl-CoA ⇌ (6Z,9Z,12Z,15Z,18Z)-3-Hydroxytetracosapenta-6,9,12,15,18-enoyl-CoA  (intracellular)
   Genes: hadha
   KEGG R07951

7. R07765, EC 1.3.1.93
   H(+) + NADH(2-) + (2E)-Octadecenoyl-[acp] ⇌ Octadecanoyl-[acyl-carrier protein] + NAD(+)  (intracellular)
   Genes: pecr or LOC100560578 or tecr
   KEGG R07765

8. Acyl-[acyl-carrier-protein],hydrogen-donor:oxygen oxidoreductase, EC 1.14.19.2
   Oleoyl-[acyl-carrier protein] + 2 H2O + an oxidized electron acceptor ⇌ Octadecanoyl-[acyl-carrier protein] + AH2 + dioxygen  (intracellular)
   Genes: scd
   KEGG R03370

9. R07933, EC 1.14.19.3
   AH2 + dioxygen + α-linolenoyl-CoA ⇌ (6Z,9Z,12Z,15Z)-octadecatetraenoyl-CoA + 2 H2O + an oxidized electron acceptor  (intracellular)
   Genes: LOC100551818
   KEGG R07933

10. Linoleoyl-CoA, hydrogen-donor:oxygen oxidoreductase, EC 1.14.19.3
   2 H2O + gamma-linolenoyl-CoA(4-) + an oxidized electron acceptor ⇌ AH2 + dioxygen + linoleoyl-CoA(4-)  (intracellular)
   Genes: LOC100551818
   KEGG R03814

11. Linoleoyl-CoA hydrolase, EC 3.1.2.-, 3.1.2.2
   H2O + linoleoyl-CoA(4-) ⇌ H(+) + CoA + linoleate  (intracellular)
   Genes: LOC100557659
   KEGG R08177

12. steroyl-CoA,hydrogen-donor:oxygen oxidoreductase, EC 1.14.19.1
   2 H(+) + 2 ferrocytochrome b5 + stearoyl-CoA(4-) + dioxygen ⇌ 2 ferricytochrome b5 + 2 H2O + oleoyl-CoA(4-)  (intracellular)
   Genes: scd
   KEGG R02222

13. Oleoyl-CoA hydrolase, EC 3.1.2.-, 3.1.2.2, 3.1.2.20
   H2O + oleoyl-CoA(4-) ⇌ H(+) + CoA + oleate  (intracellular)
   Genes: LOC100557659
   KEGG R08176

14. R07936, EC 1.1.1.211
   H(+) + NADH(2-) + (6Z,9Z,12Z,15Z,18Z,21Z)-3-Oxotetracosahexa-6,9,12,15,18,21-enoyl-CoA ⇌ NAD(+) + (6Z,9Z,12Z,15Z,18Z,21Z)-3-Hydroxytetracosahexa-6,9,12,15,18,21- enoyl-CoA  (intracellular)
   Genes: hadha
   KEGG R07936

15. R07935, EC 4.2.1.-, 4.2.1.74
   H2O + (2E,6Z,9Z,12Z,15Z,18Z,21Z)-Tetracosahepta-2,6,9,12,15,18,21-enoyl- CoA ⇌ (6Z,9Z,12Z,15Z,18Z,21Z)-3-Hydroxytetracosahexa-6,9,12,15,18,21- enoyl-CoA  (intracellular)
   Genes: hadha
   KEGG R07935

16. R07950, EC 1.3.3.6
   FAD + (6Z,9Z,12Z,15Z,18Z)-Tetracosapentaenoyl-CoA ⇌ FADH2 + (2E,6Z,9Z,12Z,15Z,18Z)-Tetracosahexa-2,6,9,12,15,18-enoyl-CoA  (intracellular)
   Genes: acox3 or acox1
   KEGG R07950

17. Icosanoyl-CoA hydrolase, EC 3.1.2.2
   H(+) + CoA + arachidate ⇌ icosanoyl-CoA(4-) + H2O  (intracellular)
   Genes: LOC100557659 or baat
   KEGG R08175

18. R08183, EC 3.1.2.2, 3.1.2.20
   H2O + arachidonoyl-CoA(4-) ⇌ H(+) + CoA + arachidonate  (intracellular)
   Genes: LOC100557659
   KEGG R08183

19. R08182, EC 3.1.2.2
   H(+) + CoA + all-cis-icosa-8,11,14-trienoate ⇌ dihomo γ-linolenoyl-CoA + H2O  (intracellular)
   Genes: LOC100557659
   KEGG R08182

20. R08181, EC 3.1.2.2
   H2O + gamma-linolenoyl-CoA(4-) ⇌ H(+) + CoA + gamma-linolenate  (intracellular)
   Genes: LOC100557659
   KEGG R08181

21. R08179, EC 3.1.2.2
   H(+) + CoA + all-cis-5,8,11,14,17-icosapentaenoate ⇌ eicosapentaenoyl-CoA + H2O  (intracellular)
   Genes: LOC100557659
   KEGG R08179

22. R08178, EC 3.1.2.2
   H2O + α-linolenoyl-CoA ⇌ H(+) + CoA + alpha-linolenate  (intracellular)
   Genes: LOC100557659
   KEGG R08178

23. R07758, EC 2.3.1.199
   H(+) + malonyl-CoA(5-) + palmitoyl-CoA ⇌ CoA + CO(2) + 3-oxooctadecanoyl-CoA(4-)  (intracellular)
   Genes: elovl6
   KEGG R07758

24. R07759, EC 1.1.1.-, 1.1.1.211, 1.1.1.330
   H(+) + 3-oxooctadecanoyl-CoA(4-) + NADPH ⇌ 3-hydroxyoctadecanoyl-CoA(4-) + NADP(+)  (intracellular)
   Genes: LOC100557660
   KEGG R07759

25. R07760, EC 4.2.1.-, 4.2.1.134, 4.2.1.17, 4.2.1.74
   H2O + trans-2-octadecenoyl-CoA(4-) ⇌ 3-hydroxyoctadecanoyl-CoA(4-)  (intracellular)
   Genes: hacd2 or hacd1
   KEGG R07760

26. R07763, EC 1.1.1.100
   H(+) + 3-Oxostearoyl-[acp] + NADPH ⇌ 3-Hydroxyoctadecanoyl-[acp] + NADP(+)  (intracellular)
   Genes: LOC100557660
   KEGG R07763

27. R07764, EC 4.2.1.134
   H2O + (2E)-Octadecenoyl-[acp] ⇌ 3-Hydroxyoctadecanoyl-[acp]  (intracellular)
   Genes: hacd2 or hacd1
   KEGG R07764

28. R07761, EC 1.3.1.-, 1.3.1.38
   H(+) + NADPH + trans-2-octadecenoyl-CoA(4-) ⇌ stearoyl-CoA(4-) + NADP(+)  (intracellular)
   Genes: pecr or LOC100560578 or tecr
   KEGG R07761

29. Stearoyl-CoA hydrolase, EC 3.1.2.2, 3.1.2.20
   H2O + stearoyl-CoA(4-) ⇌ H(+) + CoA + stearate  (intracellular)
   Genes: LOC100557659 or baat
   KEGG R08174

30. R07762, EC 2.3.1.179, 2.3.1.199, 2.3.1.41
   CO(2) + 3-Oxostearoyl-[acp] + holo-[acyl-carrier protein] ⇌ carboxyacetyl-[acyl-carrier protein] + palmitoyl-[acyl-carrier protein]  (intracellular)
   Genes: oxsm or elovl6
   KEGG R07762

31. R07934, EC 1.3.3.6
   FAD + (6Z,9Z,12Z,15Z,18Z,21Z)-Tetracosahexaenoyl-CoA ⇌ FADH2 + (2E,6Z,9Z,12Z,15Z,18Z,21Z)-Tetracosahepta-2,6,9,12,15,18,21-enoyl- CoA  (intracellular)
   Genes: acox3 or acox1
   KEGG R07934